Organism: Targowskia paracuniculus. Proteins placed by automatic annotation (unreviewed entries).

Sub-pathway: L-homoserine from L-aspartate
Step 1 of 3: aspartate kinase (EC 2.7.2.4). Genes: B0187_05415 (A0A1T0AS34)
  L-aspartate + ATP = 4-phospho-L-aspartate + ADP [RHEA:23776]
Step 1 of 3: aspartate kinase (EC 2.7.2.4); homoserine dehydrogenase (EC 1.1.1.3). Genes: B0187_01300 (A0A1T0AV31)
  L-aspartate + ATP = 4-phospho-L-aspartate + ADP [RHEA:23776]
  L-homoserine + NAD(+) = L-aspartate 4-semialdehyde + NADH + H(+) [RHEA:15757]
  L-homoserine + NADP(+) = L-aspartate 4-semialdehyde + NADPH + H(+) [RHEA:15761]
Step 2 of 3: aspartate-semialdehyde dehydrogenase (EC 1.2.1.11). Genes: asd (B0187_03235, A0A1T0ATG2)
  L-aspartate 4-semialdehyde + phosphate + NADP(+) = 4-phospho-L-aspartate + NADPH + H(+) [RHEA:24284]

Sub-pathway: L-methionine from L-homocysteine (MetH route)
Step 1 of 1: methionine synthase (EC 2.1.1.13). Genes: B0187_02560 (A0A1T0AT15)
  (6S)-5-methyl-5,6,7,8-tetrahydrofolate + L-homocysteine = (6S)-5,6,7,8-tetrahydrofolate + L-methionine [RHEA:11172]

Sub-pathway: O-acetyl-L-homoserine from L-homoserine
Step 1 of 1: homoserine O-acetyltransferase (EC 2.3.1.31). Genes: metXA (B0187_08105, A0A1T0AQV6)
  L-homoserine + acetyl-CoA = O-acetyl-L-homoserine + CoA [RHEA:13701]

Pathway: L-methionine biosynthesis via de novo pathway (amino-acid biosynthesis) in Targowskia paracuniculus.
